One subsystem of KBase model GCF_000441555.1, a genome-scale metabolic model of Candidatus Profftella armatura: 3 reactions.
The model file names no subsystems; reactions are grouped by the subsystem or pathway that their identifiers have in BiGG, VMH, KEGG or MetaCyc, so a group may be only a fragment of its pathway.

1. Phosphoenolpyruvate:UDP-N-acetyl-D-glucosamine 1-carboxyvinyl-transferase, EC 2.5.1.7
   UDP-N-acetylglucosamine + Phosphoenolpyruvate → Phosphate + UDP-N-acetylglucosamine enolpyruvate  (cytosol)
   KEGG R00660

2. UDP-N-acetylmuramate:NADP+ oxidoreductase, EC 1.1.1.158, 1.3.1.98
   NADPH + H+ + UDP-N-acetylglucosamine enolpyruvate → NADP + UDP-MurNAc  (cytosol)
   KEGG R03192

3. Acetyl-CoA:D-glucosamine-1-phosphate N-acetyltransferase, EC 2.3.1.157
   Acetyl-CoA + D-Glucosamine1-phosphate → CoA + H+ + N-Acetyl-D-glucosamine1-phosphate  (cytosol)
   KEGG R05332

Subsystem: Amino sugar and nucleotide sugar metabolism